Vwf
Organism: Rattus norvegicus
Protein name: von Willebrand factor (Fragment)

Receptors in cell-cell communication lists:
1. Clec4m: listed by ConnectomeDB2025; inferred from the human pair; PMID 23529928
2. Gp1ba: listed by ConnectomeDB2025; inferred from the human pair; PMID 12087105, 12183630, 6336654
3. Gp9: listed by ConnectomeDB2025; inferred from the human pair; PMID 12361948
4. Itga2b: listed by ConnectomeDB2025; inferred from the human pair; PMID 1737795
5. Itga4: listed by ConnectomeDB2025; inferred from the human pair; PMID 10816592
6. Itga9: listed by ConnectomeDB2025; inferred from the human pair; PMID 10816592
7. Itgav: listed by ConnectomeDB2025; inferred from the human pair; PMID 18927433
8. Itgb1 (Integrin beta-1): listed by ConnectomeDB2025; inferred from the human pair; PMID 10816592
9. Itgb3 (Integrin beta-3): listed by ConnectomeDB2025; inferred from the human pair; PMID 1737795, 18927433
10. Lrp1 (Prolow-density lipoprotein receptor-related protein 1): listed by ConnectomeDB2025; inferred from the human pair; PMID 22234691
11. Scara5: listed by ConnectomeDB2025; inferred from the human pair; PMID 31126000
12. Selp (P-selectin): listed by ConnectomeDB2025; inferred from the human pair; PMID 16418330
13. Stab2 (Stabilin-2 (Fragment)): listed by ConnectomeDB2025; inferred from the human pair; PMID 30124466